Acetyl-CoA biosynthesis in Acinetobacter brisouii CIP 110357

Class: Metabolic intermediate biosynthesis. Proteins placed by automatic annotation (unreviewed entries).

Sub-pathway: acetyl-CoA from acetate
Step 1 of 2: acetate kinase (EC 2.7.2.1). Genes: ackA (P255_00497, V2UUS3)
  acetate + ATP = acetyl phosphate + ADP [RHEA:11352]
Step 2 of 2: phosphate acetyltransferase (EC 2.3.1.8). Genes: P255_00496 (V2UUM8)
  acetyl-CoA + phosphate = acetyl phosphate + CoA [RHEA:19521]
